MapMan bin: Protein homeostasis > ubiquitin-proteasome system > ubiquitin-fold protein deconjugation > SUMO deconjugation > protease (FUG)
Species: Carpinus fangiana
Database: MapMan bin assignment (PLAZA 5.0)
Identifier: 19.2.3.2.4
Parent bin: Protein homeostasis > ubiquitin-proteasome system > ubiquitin-fold protein deconjugation > SUMO deconjugation

Genes assigned to this bin (1):
- Cfa018891
